Organism: Corchorus capsularis

Inferred computationally, by protein orthology, from the curated rice pathway; names of forms and residue numbers follow that pathway's proteins.

Steps:

1. malonyl-CoA+(E)-cinnamoyl-CoA->pinocembrin chalcone+coenzyme A+CO2
Reaction: 3 Mal-CoA + (E)-cinnamoyl-CoA → pinocembrin chalcone + 3 CO2 + 4 CoA-SH
Compartment: cytosol
Catalyst: CCACVL1_10094, acyltransferase activity (EC 2.3)
Where:
  Mal-CoA = malonyl-CoA(5-)
  CoA-SH = coenzyme A(4-)

Participating genes (1): CCACVL1_10094

Pathway: Pinobanksin biosynthesis
Plant Reactome R-CCP-1119513; GO: flavonoid biosynthetic process (GO:0009813)

Parent pathway: Secondary metabolism